Organism: Setophaga kirtlandii. Proteins placed by automatic annotation (unreviewed entries).

Sub-pathway: L-glutamate 5-semialdehyde from L-glutamate
Step 2 of 2: glutamate-5-semialdehyde dehydrogenase (EC 1.2.1.41); glutamate 5-kinase (EC 2.7.2.11). Genes: Aldh18a1 (SETKIR_R11514, A0A7L0R1J7)
  L-glutamate 5-semialdehyde + phosphate + NADP(+) = L-glutamyl 5-phosphate + NADPH + H(+) [RHEA:19541]
  L-glutamate + ATP = L-glutamyl 5-phosphate + ADP [RHEA:14877]

Sub-pathway: L-glutamate 5-semialdehyde from L-ornithine
Step 1 of 1: ornithine aminotransferase (EC 2.6.1.13). Genes: Oat (SETKIR_R04321, A0A7L0QBU0)
  a 2-oxocarboxylate + L-ornithine = L-glutamate 5-semialdehyde + an L-alpha-amino acid [RHEA:13877]
  L-ornithine + 2-oxoglutarate = L-glutamate 5-semialdehyde + L-glutamate [RHEA:25160]

Sub-pathway: L-proline from L-glutamate 5-semialdehyde
Step 1 of 1: pyrroline-5-carboxylate reductase (EC 1.5.1.2). Genes: Pycr2 (SETKIR_R01834, A0A7L0QRB6)
  L-proline + NAD(+) = (S)-1-pyrroline-5-carboxylate + NADH + 2 H(+) [RHEA:14105]
  L-proline + NADP(+) = (S)-1-pyrroline-5-carboxylate + NADPH + 2 H(+) [RHEA:14109]
Step 1 of 1: pyrroline-5-carboxylate reductase (EC 1.5.1.2). Genes: Pycr3 (SETKIR_R01000, A0A7L0QLC5)
  L-proline + NADP(+) = (S)-1-pyrroline-5-carboxylate + NADPH + 2 H(+) [RHEA:14109]
  L-proline + NAD(+) = (S)-1-pyrroline-5-carboxylate + NADH + 2 H(+) [RHEA:14105]

Pathway: L-proline biosynthesis (amino-acid biosynthesis) in Setophaga kirtlandii.
